[NiFe] hydrogenase maturation in Sinorhizobium mexicanum

Class: Protein modification. Proteins placed by automatic annotation (unreviewed entries).

Member. Genes: hypF (FKV68_23190, A0A859QEJ1)
  C-terminal L-cysteinyl-[HypE protein] + carbamoyl phosphate + ATP + H2O = C-terminal S-carboxamide-L-cysteinyl-[HypE protein] + AMP + phosphate + diphosphate + H(+) [RHEA:55636]
